Organism: Salvia bowleyana
Source: MapMan bin assignment (PLAZA 5.0)

Catalytic component NAA10 (1):
SalBow6G0878

Auxiliary component NAA15 (1):
SalBow2G0578

MapMan bin: Protein modification > acetylation > NatA N-terminal acetylase complex
Identifier: 18.2.1
Parent bin: Protein modification > acetylation
Child terms with annotated genes: Protein modification > acetylation > NatA N-terminal acetylase complex > catalytic component NAA10 (1); Protein modification > acetylation > NatA N-terminal acetylase complex > auxiliary component NAA15 (1)
